# DNA modification pathway

Organism: Canis lupus familiaris
Source: Rat Genome Database Pathway Ontology annotations
Evidence codes: ISO sequence orthology

DNA modification is a component of the chromatin modification pathway. At least four DNA modification types are known. The modifications are recognized by specific readers and removed by eraser enzymes.

Genes annotated directly (28):
- CXXC1 (CXXC finger protein 1): ISO PMID:23697932
- ZFP57 (ZFP57 zinc finger protein): ISO PMID:23324617
- UHRF1 (ubiquitin like with PHD and ring finger domains 1): ISO PMID:23324617
- SIN3A (SIN3 transcription regulator family member A): ISO PMID:24825349
- UHRF2 (ubiquitin like with PHD and ring finger domains 2): ISO PMID:23324617
- OGT (O-linked N-acetylglucosamine (GlcNAc) transferase): ISO PMID:24825349
- MBD4 (methyl-CpG binding domain 4, DNA glycosylase): ISO PMID:23324617
- ZBTB38 (zinc finger and BTB domain containing 38): ISO PMID:23324617
- MBD1 (methyl-CpG binding domain protein 1): ISO PMID:23324617
- KDM2A (lysine demethylase 2A): ISO PMID:23697932
- PPARG (peroxisome proliferator activated receptor gamma): ISO PMID:24825349
- SPI1 (Spi-1 proto-oncogene): ISO PMID:24825349
- TET2 (tet methylcytosine dioxygenase 2): ISO PMID:22770212
- DNMT1 (DNA methyltransferase 1): ISO PMID:22770212
- PRDM14 (PR/SET domain 14): ISO PMID:24825349
- EBF1 (EBF transcription factor 1): ISO PMID:24825349
- MBD2 (methyl-CpG binding domain protein 2): ISO PMID:23324617
- ZBTB4 (zinc finger and BTB domain containing 4): ISO PMID:23324617
- KMT2C (lysine methyltransferase 2C): ISO PMID:23697932
- ZBTB33 (zinc finger and BTB domain containing 33): ISO PMID:23324617
- MECP2 (methyl-CpG binding protein 2): ISO PMID:23324617
- DNMT3A (DNA methyltransferase 3 alpha): ISO PMID:22770212
- TET1 (tet methylcytosine dioxygenase 1): ISO PMID:22770212
- NANOG (Nanog homeobox): ISO PMID:24825349
- DNMT3B (DNA methyltransferase 3 beta): ISO PMID:22770212
- TET3 (tet methylcytosine dioxygenase 3): ISO PMID:22770212
- KDM2B (lysine demethylase 2B): ISO PMID:23697932
- KMT2A (lysine methyltransferase 2A): ISO PMID:23697932

Identifier: PW:0001340
Parent terms: is a chromatin modification pathway; part of S-adenosylmethionine homeostasis pathway
Child terms with annotated genes: altered DNA modification pathway (1)
